Polypeptide chain elongation in Allorhodopirellula heiligendammensis

Class: Protein biosynthesis. Proteins placed by automatic annotation (unreviewed entries).

Other members. Genes: efp (Poly21_04610, A0A5C6C686)
